EMBL GEMs Bacillus eiseniae FJAT 2352: Tyrosine, Tryptophan, and Phenylalanine Metabolism
Organism: Bacillus eiseniae FJAT 2352
22 reactions and 25 genes.
The model file names no subsystems; reactions are grouped by the subsystem or pathway that their identifiers have in BiGG, VMH, KEGG or MetaCyc, so a group may be only a fragment of its pathway.

1. 3-deoxy-D-arabino-heptulosonate 7-phosphate synthetase, EC 2.5.1.54
   D-Erythrose 4-phosphate + H2O + Phosphoenolpyruvate -> 2-Dehydro-3-deoxy-D-arabino-heptonate 7-phosphate + Phosphate  (cytosol)
   Genes: WP_066191188.1

2. 3-dehydroquinate synthase, EC 4.2.3.4
   2-Dehydro-3-deoxy-D-arabino-heptonate 7-phosphate -> 3-Dehydroquinate + Phosphate  (cytosol)
   Genes: WP_066200582.1

3. 3-dehydroquinate dehydratase, irreversible, EC 4.2.1.10
   3-Dehydroquinate -> 3-Dehydroshikimate + H2O  (cytosol)
   Genes: WP_066201109.1

4. Shikimate dehydrogenase, EC 1.1.1.282
   3-Dehydroshikimate + H+ + NADPH <-> NADP+ + Shikimate  (cytosol)
   Genes: WP_066191901.1

5. Shikimate kinase, EC 2.7.1.71
   ATP + Shikimate -> ADP + H+ + Shikimate 5-phosphate  (cytosol)
   Genes: WP_066201658.1

6. 3-phosphoshikimate 1-carboxyvinyltransferase, EC 2.5.1.19
   Phosphoenolpyruvate + Shikimate 5-phosphate <-> 5-O-(1-Carboxyvinyl)-3-phosphoshikimate + Phosphate  (cytosol)
   Genes: WP_066200573.1

7. Chorismate synthase, EC 4.2.3.5
   5-O-(1-Carboxyvinyl)-3-phosphoshikimate -> Chorismate + Phosphate  (cytosol)
   Genes: WP_066200587.1

8. Anthranilate synthase, EC 4.1.3.27
   Chorismate + L-Glutamine -> Anthranilate + L-Glutamate + H+ + Pyruvate  (cytosol)
   Genes: WP_066199435.1 or (WP_066199437.1 and WP_066199440.1)

9. Anthranilate phosphoribosyltransferase, EC 2.4.2.18
   Anthranilate + 5-Phospho-alpha-D-ribose 1-diphosphate -> Diphosphate + N-(5-Phospho-D-ribosyl)anthranilate  (cytosol)
   Genes: WP_066199435.1

10. Phosphoribosylanthranilate isomerase (irreversible), EC 5.3.1.24
   N-(5-Phospho-D-ribosyl)anthranilate -> 1-(2-Carboxyphenylamino)-1-deoxy-D-ribulose 5-phosphate  (cytosol)
   Genes: WP_066199430.1

11. Indole-3-glycerol-phosphate synthase, EC 4.1.1.48
   1-(2-Carboxyphenylamino)-1-deoxy-D-ribulose 5-phosphate + H+ -> C'-(3-Indolyl)-glycerol 3-phosphate + CO2 + H2O  (cytosol)
   Genes: WP_066199432.1

12. Tryptophan synthase (indoleglycerol phosphate), EC 4.2.1.20
   C'-(3-Indolyl)-glycerol 3-phosphate + L-Serine -> Glyceraldehyde 3-phosphate + H2O + L-Tryptophan  (cytosol)
   Genes: WP_066199423.1 and WP_066199428.1

13. Tryptophan synthase (indoleglycerol phosphate), EC 4.2.1.20
   C'-(3-Indolyl)-glycerol 3-phosphate -> Glyceraldehyde 3-phosphate + Indole  (cytosol)
   Genes: WP_066199423.1

14. Tryptophan synthase (indole), EC 4.2.1.20
   Indole + L-Serine -> H2O + L-Tryptophan  (cytosol)
   Genes: WP_066199428.1

15. Phenylalanine transaminase, EC 2.6.1.9
   2-Oxoglutarate + L-Phenylalanine <-> L-Glutamate + Phenylpyruvate  (cytosol)
   Genes: WP_066189957.1 or WP_066193506.1 or WP_066193900.1 or WP_066193928.1 or WP_066198666.1 or WP_066200262.1 or WP_066200576.1

16. Tyrosine transaminase, EC 2.6.1.1, 2.6.1.5, 2.6.1.57
   2-Oxoglutarate + L-Tyrosine <-> 3-(4-Hydroxyphenyl)pyruvate + L-Glutamate  (cytosol)
   Genes: WP_066189957.1 or WP_066193900.1 or WP_066193928.1 or WP_066200262.1 or WP_066200576.1

17. Indolepyruvate ferredoxin oxidoreductase (hydroxyphenylpyvurate)
   3-(4-Hydroxyphenyl)pyruvate + CoA + Ferredoxin (oxidized form 4:2) <-> CO2 + H+ + 4 Hydroxyphenylacetyl CoA C29H42N7O18P3S + Ferredoxin (reduced form 4:2)  (cytosol)

18. Indolepyruvate ferredoxin oxidoreductase
   CoA + Indolepyruvate + Ferredoxin (oxidized form 4:2) <-> CO2 + H+ + Ferredoxin (reduced form 4:2) + S-2-(indol-3-yl)acetyl-CoA  (cytosol)

19. Chorismate mutase, EC 5.4.99.5
   Chorismate -> Prephenate  (cytosol)
   Genes: WP_066191188.1 or WP_066191708.1 or WP_066200579.1

20. Prephenate dehydrogenase, EC 1.3.1.12
   NAD+ + Prephenate -> 3-(4-Hydroxyphenyl)pyruvate + CO2 + NADH  (cytosol)
   Genes: WP_066201850.1

21. Prephenate dehydratase, EC 4.2.1.91
   H+ + Prephenate -> CO2 + H2O + Phenylpyruvate  (cytosol)
   Genes: WP_066191710.1

22. Indole 3 pyruvate decarboxylase, EC 4.1.1.74
   H+ + Indolepyruvate <-> CO2 + Indole 3 acetaldehyde  (cytosol)